Organism: Rattus norvegicus (translated from human by orthology)

Regulation collected from pathway and interaction resources:
- Egfr acts on [this gene product] [BioGRID, HINT, HPRD, IntAct, Lit-BM-17, PhosphoPoint; PMID 12919676, 24658140, 25402006, 31980649]
- A0A0G2JSI8 regulates transcription of [this gene product] [HTRIdb; PMID 20610535]
- Foxp3 regulates transcription of [this gene product] [HTRIdb; PMID 20554955]
- Binding partners, no direction known: F1LX35 [HINT, HPRD, InnateDB, Lit-BM-17; PMID 20676093, 9311921, 10880535]; Get3 [HINT, HuRI, IntAct; PMID 32910895, 33961781, 32296183]; Ier3 [Lit-BM-17, SPIKE; PMID 15451437]; Kcna2 [HINT, HuRI, IntAct; PMID 33961781, 25416956]; Rnf122 [BioGRID, Lit-BM-17; PMID 20553626]

Target: Camlg
Identifier: A0A8L2QHI2